Coenzyme metabolism > iron-sulfur cluster assembly machinery > mitochondrial ISC system > transfer phase > scaffold protein (NFU4/5)
Sequoiadendron giganteum, MapMan bin assignment (PLAZA 5.0)

Identifier: 7.11.2.2.2
Parent bin: Coenzyme metabolism > iron-sulfur cluster assembly machinery > mitochondrial ISC system > transfer phase

Genes assigned to this bin (1):
- SEGI_01464
